EMBL GEMs Dictyoglomus thermophilum H 6 12 H 6 12 ATCC 35947: Transport, Outer Membrane Porin
Organism: Dictyoglomus thermophilum H 6 12 H 6 12 ATCC 35947
21 reactions.
The model file names no subsystems; reactions are grouped by the subsystem or pathway that their identifiers have in BiGG, VMH, KEGG or MetaCyc, so a group may be only a fragment of its pathway.

- 3 Hydroxyphenylacetic acid [extracellular space] ⇌ 3 Hydroxyphenylacetic acid [periplasm]. 3 hydroxyphenylacetic acid transport via diffusion extracellular to periplasm, no gene assigned.
- 3-Hydroxypropanoate [extracellular space] ⇌ 3-Hydroxypropanoate [periplasm]. 3-hydroxypropionate transport via diffusion (extracellular to periplasm), no gene assigned.
- L-alanine-D-glutamate-meso-2,6-diaminoheptanedioate [extracellular space] ⇌ L-alanine-D-glutamate-meso-2,6-diaminoheptanedioate [periplasm]. LalaDgluMdap (tripeptide) transport via diffusion (extracellular to periplasm), no gene assigned.
- L-alanine-D-glutamate-meso-2,6-diaminoheptanedioate-D-alanine [extracellular space] ⇌ L-alanine-D-glutamate-meso-2,6-diaminoheptanedioate-D-alanine [periplasm]. LalaDgluMdapDala (pentapeptide) transport via diffusion (extracellular to periplasm), no gene assigned.
- 5-Dehydro-D-gluconate [extracellular space] ⇌ 5-Dehydro-D-gluconate [periplasm]. 5-Dehydro-D-gluconate transport via diffusion (extracellular to periplasm), no gene assigned.
- Adenine [extracellular space] ⇌ Adenine [periplasm]. Adenine transport via diffusion (extracellular to periplasm), no gene assigned.
- D-Alanyl-D-alanine [extracellular space] ⇌ D-Alanyl-D-alanine [periplasm]. D-alanyl-D-alanine (DalaDala) transport via diffusion (extracellular to periplasm), no gene assigned.
- N-Acetyl-D-glucosamine(anhydrous)N-Acetylmuramic acid [extracellular space] ⇌ N-Acetyl-D-glucosamine(anhydrous)N-Acetylmuramic acid [periplasm]. GlcNAc-anhMurNAc transport via diffusion (extracellular to periplasm), no gene assigned.
- Co2+ [extracellular space] ⇌ Co2+ [periplasm]. Cobalt (Co+2) transport via diffusion (extracellular to periplasm), no gene assigned.
- D-Alanine [extracellular space] ⇌ D-Alanine [periplasm]. D-Alanine transport via diffusion (extracellular to periplasm), no gene assigned.
- D-Serine [extracellular space] ⇌ D-Serine [periplasm]. D-serine transport via diffusion (extracellular to periplasm), no gene assigned.
- Glycerophosphoglycerol [extracellular space] ⇌ Glycerophosphoglycerol [periplasm]. Glycerophoglycerol transport via diffusion (extracellular to periplasm), no gene assigned.
- D-Galactose [extracellular space] ⇌ D-Galactose [periplasm]. D-galactose transport via diffusion (extracellular to periplasm), no gene assigned.
- D-Glucose [extracellular space] ⇌ D-Glucose [periplasm]. Glucose transport via diffusion (extracellular to periplasm), no gene assigned.
- H2O [extracellular space] ⇌ H2O [periplasm]. H2O transport via diffusion (extracellular to periplasm), spontaneous (no gene).
- H2 [extracellular space] ⇌ H2 [periplasm]. Hydrogen transport via diffusion (extracellular to periplasm), no gene assigned.
- Lactose [extracellular space] ⇌ Lactose [periplasm]. Lactose transport via diffusion (extracellular to periplasm), no gene assigned.
- Magnesium [extracellular space] ⇌ Magnesium [periplasm]. Magnesium (Mg+2) transport via diffusion (extracellular to periplasm), no gene assigned.
- Ammonium [extracellular space] ⇌ Ammonium [periplasm]. Ammonia transport via diffusion (extracellular to periplasm), spontaneous (no gene).
- Nitrite [extracellular space] ⇌ Nitrite [periplasm]. Nitrite transport via diffusion (extracellular to periplasm), no gene assigned.
- L-Xylulose [extracellular space] ⇌ L-Xylulose [periplasm]. L-xylulose transport via diffusion (extracellular to periplasm), no gene assigned.